Organism: Citrus clementina
Source: MapMan bin assignment (PLAZA 5.0)

Genes assigned to this bin (1):
- LOC18043613 (cell division topological specificity factor homolog, chloroplastic)

MapMan bin: Cell cycle organisation > organelle division > plastid division > FtsZ ring placement > assembly factor (MinE)
Identifier: 13.6.1.2.3
Parent bin: Cell cycle organisation > organelle division > plastid division > FtsZ ring placement
